KDO(2)-lipid A biosynthesis in Ancylobacter pratisalsi

Class: Glycolipid biosynthesis. Proteins placed by automatic annotation (unreviewed entries).

Other members. Genes: acpP (G3A50_01510, A0A6P1YIM8)
